One subsystem of Psteckii (Penicillium-GEMs), a genome-scale metabolic model of Penicillium steckii: 6 reactions and 7 genes.
The model file names no subsystems; reactions are grouped by the subsystem or pathway that their identifiers have in BiGG, VMH, KEGG or MetaCyc, so a group may be only a fragment of its pathway.

1. 2,3,4-saturated fatty acyl-CoA synthetase
   CoA + ATP + a 2,3,4-saturated fatty acid -> a 2,3,4-saturated fatty acyl CoA + diphosphate + AMP  (CCO-CYTOSOL)
   Genes: PENSP13T00000009682

2. long-chain acyl-CoA dehydrogenase
   an oxidized electron-transfer flavoprotein + H+ + a 2,3,4-saturated fatty acyl CoA -> a reduced electron-transfer flavoprotein + a trans-2-enoyl-CoA  (CCO-CYTOSOL)
   Genes: PENSP13T00000006568

3. no name ENZRXN-20455
   H+ + an oxidized electron-transfer flavoprotein + a short-chain 2,3,4-saturated fatty acyl CoA <-> a reduced electron-transfer flavoprotein + a short-chain trans-2,3-dehydroacyl-CoA  (CCO-CYTOSOL)
   Genes: PENSP13T00000003024 or PENSP13T00000004698 or PENSP13T00000006568 or PENSP13T00000007333

4. no name ENZRXN-20452
   an oxidized electron-transfer flavoprotein + H+ + a medium-chain 2,3,4-saturated fatty acyl CoA <-> a reduced electron-transfer flavoprotein + a medium-chain trans-2,3-dehydroacyl-CoA  (CCO-CYTOSOL)
   Genes: PENSP13T00000006568

5. no name ENZRXN66-687
   an oxidized electron-transfer flavoprotein + H+ + a long-chain 2,3,4-saturated fatty acyl CoA <-> a long-chain trans-2,3-dehydroacyl-CoA + a reduced electron-transfer flavoprotein  (CCO-CYTOSOL)
   Genes: PENSP13T00000004404 or PENSP13T00000004698

6. probable enoyl-CoA hydratase/isomerase
   a cis-3-enoyl-CoA -> a trans-2-enoyl-CoA  (CCO-CYTOSOL)
   Genes: PENSP13T00000003285

Subsystem: fatty acid beta-oxidation I